Glutathione biosynthesis in Aureimonas phyllosphaerae

Class: Sulfur metabolism. Proteins placed by automatic annotation (unreviewed entries).

Sub-pathway: glutathione from L-cysteine and L-glutamate
Step 2 of 2: glutathione synthase (EC 6.3.2.3). Genes: gshB (GGR05_002850, A0A7W6BRF7)
  gamma-L-glutamyl-L-cysteine + glycine + ATP = glutathione + ADP + phosphate + H(+) [RHEA:13557]
